Exchange/demand reaction in Paeniclostridium sordellii JGS445
Subsystem of AGORA2 Paeniclostridium sordellii JGS445, a genome-scale metabolic model of Paeniclostridium sordellii JGS445, version 2.01. It holds 151 reactions and 110 genes.
Reactions are grouped by the subsystem they have in other AGORA2 strains.

reaction | equation | compartment | EC | gene rule | PMID
Demand for ATP, Cytosolic | ATP + H2O -> ADP + H+ + phosphate | cytoplasm | - | - | -
DNA replication | -> DNA replication | cytoplasm | - | (Paeniclostridium_sordellii_JGS445__.RAST.CDS.971 or Paeniclostridium_sordellii_JGS445__.RAST.CDS.2805 or Paeniclostridium_sordellii_JGS445__.RAST.CDS.3258) and Paeniclostridium_sordellii_JGS445__.RAST.CDS.2028 and Paeniclostridium_sordellii_JGS445__.RAST.CDS.2899 and Paeniclostridium_sordellii_JGS445__.RAST.CDS.347 and Paeniclostridium_sordellii_JGS445__.RAST.CDS.956 and Paeniclostridium_sordellii_JGS445__.RAST.CDS.2866 and (Paeniclostridium_sordellii_JGS445__.RAST.CDS.793 or Paeniclostridium_sordellii_JGS445__.RAST.CDS.2469) and Paeniclostridium_sordellii_JGS445__.RAST.CDS.3283 and unknown gene and Paeniclostridium_sordellii_JGS445__.RAST.CDS.3337 and unknown genes and Paeniclostridium_sordellii_JGS445__.RAST.CDS.2571 and Paeniclostridium_sordellii_JGS445__.RAST.CDS.2486 and Paeniclostridium_sordellii_JGS445__.RAST.CDS.348 and Paeniclostridium_sordellii_JGS445__.RAST.CDS.3284 and unknown gene and (Paeniclostridium_sordellii_JGS445__.RAST.CDS.384 or Paeniclostridium_sordellii_JGS445__.RAST.CDS.308 or Paeniclostridium_sordellii_JGS445__.RAST.CDS.2871) and Paeniclostridium_sordellii_JGS445__.RAST.CDS.3280 and Paeniclostridium_sordellii_JGS445__.RAST.CDS.197 and Paeniclostridium_sordellii_JGS445__.RAST.CDS.3278 and Paeniclostridium_sordellii_JGS445__.RAST.CDS.3292 and unknown gene | -
Protein biosynthesis | -> Protein biosynthesis | cytoplasm | - | Paeniclostridium_sordellii_JGS445__.RAST.CDS.1966 and Paeniclostridium_sordellii_JGS445__.RAST.CDS.1947 and Paeniclostridium_sordellii_JGS445__.RAST.CDS.2558 and unknown gene and Paeniclostridium_sordellii_JGS445__.RAST.CDS.2963 and Paeniclostridium_sordellii_JGS445__.RAST.CDS.1935 and Paeniclostridium_sordellii_JGS445__.RAST.CDS.2232 and Paeniclostridium_sordellii_JGS445__.RAST.CDS.2478 and Paeniclostridium_sordellii_JGS445__.RAST.CDS.2011 and Paeniclostridium_sordellii_JGS445__.RAST.CDS.1949 and Paeniclostridium_sordellii_JGS445__.RAST.CDS.2026 and Paeniclostridium_sordellii_JGS445__.RAST.CDS.1944 and Paeniclostridium_sordellii_JGS445__.RAST.CDS.2015 and Paeniclostridium_sordellii_JGS445__.RAST.CDS.2569 and Paeniclostridium_sordellii_JGS445__.RAST.CDS.398 and (Paeniclostridium_sordellii_JGS445__.RAST.CDS.3015 or Paeniclostridium_sordellii_JGS445__.RAST.CDS.1821) and Paeniclostridium_sordellii_JGS445__.RAST.CDS.273 and Paeniclostridium_sordellii_JGS445__.RAST.CDS.1946 and unknown gene and Paeniclostridium_sordellii_JGS445__.RAST.CDS.1951 and Paeniclostridium_sordellii_JGS445__.RAST.CDS.1952 and Paeniclostridium_sordellii_JGS445__.RAST.CDS.1943 and Paeniclostridium_sordellii_JGS445__.RAST.CDS.1936 and Paeniclostridium_sordellii_JGS445__.RAST.CDS.2589 and Paeniclostridium_sordellii_JGS445__.RAST.CDS.1938 and Paeniclostridium_sordellii_JGS445__.RAST.CDS.2964 and Paeniclostridium_sordellii_JGS445__.RAST.CDS.3277 and Paeniclostridium_sordellii_JGS445__.RAST.CDS.164 and unknown gene and Paeniclostridium_sordellii_JGS445__.RAST.CDS.1954 and Paeniclostridium_sordellii_JGS445__.RAST.CDS.2020 and Paeniclostridium_sordellii_JGS445__.RAST.CDS.3053 and Paeniclostridium_sordellii_JGS445__.RAST.CDS.2547 and (Paeniclostridium_sordellii_JGS445__.RAST.CDS.1700 or Paeniclostridium_sordellii_JGS445__.RAST.CDS.3054) and Paeniclostridium_sordellii_JGS445__.RAST.CDS.1939 and Paeniclostridium_sordellii_JGS445__.RAST.CDS.2955 and Paeniclostridium_sordellii_JGS445__.RAST.CDS.1961 and Paeniclostridium_sordellii_JGS445__.RAST.CDS.198 and Paeniclostridium_sordellii_JGS445__.RAST.CDS.1962 and Paeniclostridium_sordellii_JGS445__.RAST.CDS.2971 and Paeniclostridium_sordellii_JGS445__.RAST.CDS.2017 and Paeniclostridium_sordellii_JGS445__.RAST.CDS.1953 and Paeniclostridium_sordellii_JGS445__.RAST.CDS.3180 and Paeniclostridium_sordellii_JGS445__.RAST.CDS.3306 and Paeniclostridium_sordellii_JGS445__.RAST.CDS.2586 and Paeniclostridium_sordellii_JGS445__.RAST.CDS.259 and Paeniclostridium_sordellii_JGS445__.RAST.CDS.166 and Paeniclostridium_sordellii_JGS445__.RAST.CDS.2959 and Paeniclostridium_sordellii_JGS445__.RAST.CDS.1963 and Paeniclostridium_sordellii_JGS445__.RAST.CDS.889 and Paeniclostridium_sordellii_JGS445__.RAST.CDS.3253 and Paeniclostridium_sordellii_JGS445__.RAST.CDS.2016 and Paeniclostridium_sordellii_JGS445__.RAST.CDS.1948 and Paeniclostridium_sordellii_JGS445__.RAST.CDS.3349 and Paeniclostridium_sordellii_JGS445__.RAST.CDS.272 and Paeniclostridium_sordellii_JGS445__.RAST.CDS.1945 and Paeniclostridium_sordellii_JGS445__.RAST.CDS.2827 and Paeniclostridium_sordellii_JGS445__.RAST.CDS.2482 and (Paeniclostridium_sordellii_JGS445__.RAST.CDS.2003 or Paeniclostridium_sordellii_JGS445__.RAST.CDS.1714) and Paeniclostridium_sordellii_JGS445__.RAST.CDS.2021 and Paeniclostridium_sordellii_JGS445__.RAST.CDS.3188 and Paeniclostridium_sordellii_JGS445__.RAST.CDS.3259 and Paeniclostridium_sordellii_JGS445__.RAST.CDS.1942 and Paeniclostridium_sordellii_JGS445__.RAST.CDS.3257 and Paeniclostridium_sordellii_JGS445__.RAST.CDS.1971 and Paeniclostridium_sordellii_JGS445__.RAST.CDS.1941 and Paeniclostridium_sordellii_JGS445__.RAST.CDS.1972 and Paeniclostridium_sordellii_JGS445__.RAST.CDS.1950 and Paeniclostridium_sordellii_JGS445__.RAST.CDS.1937 and Paeniclostridium_sordellii_JGS445__.RAST.CDS.1955 and (Paeniclostridium_sordellii_JGS445__.RAST.CDS.2714 or Paeniclostridium_sordellii_JGS445__.RAST.CDS.1964) and unknown gene and Paeniclostridium_sordellii_JGS445__.RAST.CDS.333 and Paeniclostridium_sordellii_JGS445__.RAST.CDS.177 and Paeniclostridium_sordellii_JGS445__.RAST.CDS.2958 and Paeniclostridium_sordellii_JGS445__.RAST.CDS.2001 and Paeniclostridium_sordellii_JGS445__.RAST.CDS.1940 | -
RNA transcription | -> RNA transcription | cytoplasm | - | Paeniclostridium_sordellii_JGS445__.RAST.CDS.1965 and Paeniclostridium_sordellii_JGS445__.RAST.CDS.3276 and Paeniclostridium_sordellii_JGS445__.RAST.CDS.2518 and (Paeniclostridium_sordellii_JGS445__.RAST.CDS.2205 or Paeniclostridium_sordellii_JGS445__.RAST.CDS.957) and unknown gene and Paeniclostridium_sordellii_JGS445__.RAST.CDS.2018 and Paeniclostridium_sordellii_JGS445__.RAST.CDS.390 and unknown gene and Paeniclostridium_sordellii_JGS445__.RAST.CDS.2479 and Paeniclostridium_sordellii_JGS445__.RAST.CDS.2019 and unknown genes and Paeniclostridium_sordellii_JGS445__.RAST.CDS.2488 | -
Boundary reactions, cytoplasm, leaves the system: 4-Hydroxy-benzyl alcohol; 5-deoxyribose; Hydroquinone; Biotin.
Boundary reactions, extracellular, both ways: meso-2,6-Diaminoheptanedioate; 4-Aminobutanoate; L-cysteate(1-); Acetate; Acetaldehyde; N-acetyl-D-glucosamine; Adenosine; Adenosylcobalamin; D-alanine; L-alanine; L-alanyl-L-aspartate; L-alanyl-L-glutamine; L-alanyl-L-glutamate; L-alanylglycine; L-alanyl-L-histidine; L-alanyl-L-leucine; L-alanyl-L-threonine; Arbutin; L-arginine; Arsenobetaine; arsenite; arsenate; L-aspartate; (R)-3-hydroxybutyrate; Biotin; Butyrate; butanesulfonate; calcium(2+); Cob(I)alamin; Cob(II)alamin; Cadmium; cellobiose; L-cysteinylglycine; Methanethiol; Citrate; Chloride; Carbon dioxide; Co2+; chromate; Cu2+; Cytidine; 2-deoxyadenosine; Deoxycytidine; Deoxyguanosine; Deoxyinosine; 2-deoxy-D-ribose; Deoxyuridine; ethanesulfonate; Ethanol; Fe2+; Fe3+; Ferrichrome; Folate; Formate; D-Fructose; Fumarate; galactitol; D-Glucosamine; D-glucose; L-glutamate; Glycine; Glycyl-L-asparagine; Glycyl-L-aspartate; glycine betaine; Glycerol; Glycerol 3-phosphate; Gly-Cys; Glycyl-L-glutamine; Glycyl-L-glutamate; Glycylleucine; Glycyl-L-methionine; Glycylphenylalanine; Glycylproline; Glycyl-L-tyrosine; proton; Hydrogen; Water; hexanesulfonate; Hg2+; L-histidine; Hypoxanthine; L-isoleucine; Indole; Inosine; Isethionic acid; Isobutyrate, 2-Methylpropanoate; Isocaproate; Isovalerate, 3-Methylbutanoate; potassium; D-lactate; L-leucine; L-lysine; Maltose; D-Mannose; L-methionine; L-methionyl-L-alanine; magnesium; Mn2+; D-Mannitol; 3-(n-Morpholino)Propanesulfonic Acid; Menaquinone 7; methanesulfonate; Sodium; Nicotinate; Ammonium; O2; Ornithine; phenylacetate; Lead; L-phenylalanine; Protoheme; keto-phenylpyruvate; hydrogenphosphate; (R)-Pantothenate; Propionate; L-proline; Putrescine; D-ribose; Riboflavin; Salicin; D-glucitol; D-serine; L-serine; Siroheme; sulfate; Spermidine; Succinate; Sucrose; sulfoacetate; Taurine; Thiamin; L-threonine; Thymidine; Trehalose; L-tryptophan; L-tyrosine; uracil; Urea; Uridine; L-valine; Zinc.
Boundary reactions, cytoplasm, both ways: Produced biomass; Peptidoglycan polymer (n-1 subunits).